Organism: Zea mays P39
Source: MaizeGDB_E2P2_P39 E2P2 pathway table (computationally predicted pathway/genome database)

Reaction steps:
1. H+ + trans-cinnamate + dioxygen + NADPH => H2O + NADP+ + 2-coumarate (EC 1.14.13.14)
   no enzyme is linked to this step in the database
2. UDP-α-D-glucose + 2-coumarate => H+ + trans-β-D-glucosyl-2-hydroxycinnamate + UDP (EC 2.4.1.114)
   enzyme: 2-coumarate O-beta-glucosyltransferase, encoded by Zm00040ab060420, Zm00040ab169270, Zm00040ab310650, Zm00040ab425330
3. trans-β-D-glucosyl-2-hydroxycinnamate => cis-β-D-glucosyl-2-hydroxycinnamate (EC 5.2.1)
   no enzyme is linked to this step in the database
4. cis-β-D-glucosyl-2-hydroxycinnamate + H2O => coumarinate + D-glucopyranose (EC 3.2.1.21)
   enzyme: beta-glucosidase, encoded by Zm00040ab009070, Zm00040ab057600, Zm00040ab057610, Zm00040ab057620, Zm00040ab082530, Zm00040ab082550, Zm00040ab082570, Zm00040ab085260, Zm00040ab101680, Zm00040ab123640, Zm00040ab143230, Zm00040ab143270, Zm00040ab145560, Zm00040ab148250, Zm00040ab148260, Zm00040ab154610, Zm00040ab160130, Zm00040ab165020, Zm00040ab240180, Zm00040ab240890, Zm00040ab303940, Zm00040ab338760, Zm00040ab350850, Zm00040ab356140, Zm00040ab389230, Zm00040ab408550, Zm00040ab425240, Zm00040ab437580, Zm00040ab437630, Zm00040ab438010, Zm00040ab445710, Zm00040ab454210, Zm00040ab454220
5. H+ + coumarinate => coumarin + H2O (spontaneous)

Genes (37): Zm00040ab060420, Zm00040ab169270, Zm00040ab310650, Zm00040ab425330, Zm00040ab009070, Zm00040ab057600, Zm00040ab057610, Zm00040ab057620, Zm00040ab082530, Zm00040ab082550, Zm00040ab082570, Zm00040ab085260, Zm00040ab101680, Zm00040ab123640, Zm00040ab143230, Zm00040ab143270, Zm00040ab145560, Zm00040ab148250, Zm00040ab148260, Zm00040ab154610, Zm00040ab160130, Zm00040ab165020, Zm00040ab240180, Zm00040ab240890, Zm00040ab303940, Zm00040ab338760, Zm00040ab350850, Zm00040ab356140, Zm00040ab389230, Zm00040ab408550, Zm00040ab425240, Zm00040ab437580, Zm00040ab437630, Zm00040ab438010, Zm00040ab445710, Zm00040ab454210, Zm00040ab454220

This is the pathway coumarin biosynthesis (via 2-coumarate)

Identifier: PWY-5176
Pathway class: Coumarins Biosynthesis
Linked pathways: trans-cinnamate -> phenylpropanoid biosynthesis, initial reactions
Evidence in the reference record: experimental
References: PMID 15579073, 16472213, 15579072, 4153528, 13917373, 16661155, 14458750, 13753452, 5921806, 16656000, 5836500, 16662108, 13673026

Summary (from the reference record of this pathway):
ARACYC The presence of this pathway in Arabidopsis has been inferred based on the observation of o- and p-coumarate in Arabidopsis metabolite profilies (Sumner, personal communication). METACYC General background: A widespread group of phenolics in plants termed coumarins constitute lactones of phenylpropanoids with a 2H-benzopyran-2-one nucleus. At least 1000 natural occurring coumarins, among them about 300 simple coumarins have been found in many families of higher plants with an especially high number of structural variations encountered in the Apiaceae. The biosynthesis of the simplest member described in this pathway, i.e. coumarin represents both the specific compound and serves as an eponym of the entire compound class. Coumarin belongs to the most common coumarins in plants. The numerous pharmacological and physiological effects of coumarin and its more complex derivatives such as the furanocoumarins and prenylated coumarins have drawn significant interest of researchers across different scientific areas. Coumarins are known to exhibit anti-inflammatory as well as antioxidant activities and often serve as model compounds for synthetic drugs [PMID 15579073] [PMID 16472213]. Moreover, extensive research into their pharmacological and therapeutic properties for many years has resulted in the acknowledgment of their therapeutic role in the treatment of cancer [PMID 15579072]. About the pathway: In contrast to most of the coumarins, which are biosynthesized through 4-coumaric acid and umbelliferone, the formation of coumarin occurs via 2-coumaric acid [PMID 4153528]. In general phenylalanine and trans-cinnamic acid are considered the precursor for the coumarin biosynthesis but Stoker [PMID 13917373] also reported the formation of coumarin from cis-cinnamic acid. Although free coumarin is found in small amounts in plants their β-glucoside(s) is the predominant accumulating compound. The corresponding glucosyltransferase has been partially purified from and characterized in Melilotus alba [PMID 16661155]. Interestingly, the formed trans-2-coumarate β-D-glucoside was not accepted as substrate for the subsequent β-glucosidase reaction. The enzyme only catalyzed the cis-isomer, i.e. coumarinic acid β-D-glucoside (also referred to as bound coumarin - [PMID 14458750]) forming coumarinate [PMID 13753452]. The way the isomerization occurs is not entirely resolved. While there is strong evidence that the trans-cis isomerization occurs spontaneously by means of UV-light [PMID 5921806] [PMID 16656000] the existence of a light-induced isomerase enzyme system has not been ruled out. Stoker [PMID 5836500] presented evidence for the involvement of an isomerase system in this process and found that plants kept in daylight or in the dark did not significantly differ with regard to the amount of coumarin. The last step of the pathway is the spontaneous lactonization of coumarinate forming coumarin. The typical 'hay' smell of coumarin is only found when plants are wounded. It has been established that the glucosylated coumarins accumulate in the vacuole while the β-glucosidase is located to the extraplasmatic space [PMID 16662108]. Hence, the physical contact of the enzyme and its substrate (coumarin glucosides) only occurs after the breakup of the cell and its organelles. Coumarin itself is not a dead end product but is rather readily further metabolized [PMID 13673026].
